Organism: Zea mays Ms71
Source: MaizeGDB_E2P2_Ms71 E2P2 pathway table (computationally predicted pathway/genome database)

Reaction steps:
1. spermine + dioxygen + H2O => N-(3-aminopropyl)-4-aminobutanal + propane-1,3-diamine + hydrogen peroxide (EC 1.5.3.11)
   enzyme: EC 1.5.3.11, encoded by Zm00035ab008790, Zm00035ab429480
2. N-(3-aminopropyl)-4-aminobutanal => 1-(3-aminopropyl)-pyrrolinium + H2O (spontaneous)
3. 1-(3-aminopropyl)-pyrrolinium => H+ + 1,5-diazabicyclononane (spontaneous)
4. spermidine + dioxygen + H2O => propane-1,3-diamine + 4-aminobutanal + hydrogen peroxide (EC 1.5.3.14)
   no enzyme is linked to this step in the database
5. 4-aminobutanal <=> 1-pyrroline + H2O (EC 2.6.1.82; spontaneous)

Genes (2): Zm00035ab008790, Zm00035ab429480

The pathway described above is: spermine and spermidine degradation II

Identifier: PWY-6440
Synonyms: polyamine degradation II
Pathway class: Spermine and Spermidine Degradation
Linked pathways: propane-1,3-diamine -> β-alanine biosynthesis I
Expected taxonomic range: Viridiplantae
Expected taxonomic range: Viridiplantae
References: PMID 1366693, 15064377, 16406305, 18583528

Summary (from the reference record of this pathway):
General Background Polyamines are widespread in both prokaryotes and eukaryotes, with spermine, spermidine, and putrescine being the most abundant ones. Polyamines play important roles in cell growth and differentiation, in response to abiotic stress such as potassium deficiency, osmotic shock, drought and salt stress, and in plant-pathogen interactions. In plants, polyamines can be degraded via two routes, the so-called terminal catabolic pathway and the back-conversion pathway. In both cases, H2O2 was produced as a by-product. In the terminal catabolic pathway, plant apoplastic polyamine oxidases (PAOs) oxidize spermine and spermidine to 1,3-diaminopropane, H2O2 and the corresponding aminoaldehydes. These compounds cannot be converted directly to other polyamines. Therefore, this route is referred to as the terminal catabolic pathway [PMID 16406305]. In the back-conversion pathway, polyamines are interconverted. The peroxisome-localized PAOs oxidize spermine to spermidine, and then oxidize spermidine to putrescine [PMID 18583528]. Putrescine can be further degraded by putrescine oxidase (see putrescine degradation IV). About This Pathway The terminal catabolic pathway has only been found in monocots. PAOs involved in this route have been characterized in maize, barley, millet, and oat [PMID 1366693]. The association of these PAOs with cell walls suggested they could play specific roles in apoplastic processes such as cell wall maturation and lignification, wound healing, and cell wall reinforcement during pathogen invasion. 1,3-diaminopropane formed from either spermine or spermidine, is a precursor in β-alanine biosynthesis I.
